Pentose phosphate pathway in Gracilibacillus orientalis

Class: Carbohydrate degradation. Proteins placed by automatic annotation (unreviewed entries).

Sub-pathway: D-ribose 5-phosphate from D-ribulose 5-phosphate (non-oxidative stage)
Step 1 of 1: ribose-5-phosphate isomerase (EC 5.3.1.6). Genes: rpiA (SAMN04487943_10924, A0A1I4NMA3)
  aldehydo-D-ribose 5-phosphate = D-ribulose 5-phosphate [RHEA:14657]

Sub-pathway: D-glyceraldehyde 3-phosphate and beta-D-fructose 6-phosphate from D-ribose 5-phosphate and D-xylulose 5-phosphate (non-oxidative stage)
Step 2 of 3: transaldolase (EC 2.2.1.2). Genes: tal (SAMN04487943_10947, A0A1I4NND8)
  D-sedoheptulose 7-phosphate + D-glyceraldehyde 3-phosphate = D-erythrose 4-phosphate + beta-D-fructose 6-phosphate [RHEA:17053]

Sub-pathway: D-ribulose 5-phosphate from D-glucose 6-phosphate (oxidative stage)
Step 1 of 3: glucose-6-phosphate dehydrogenase (NADP(+)) (EC 1.1.1.49); glucose-6-phosphate dehydrogenase [NAD(P)(+)] (EC 1.1.1.363). Genes: zwf (SAMN04487943_1223, A0A1I4R9H8)
  D-glucose 6-phosphate + NADP(+) = 6-phospho-D-glucono-1,5-lactone + NADPH + H(+) [RHEA:15841]
Step 3 of 3: phosphogluconate dehydrogenase (NADP(+)-dependent, decarboxylating) (EC 1.1.1.44). Genes: SAMN04487943_1225 (A0A1I4R9G9)
  6-phospho-D-gluconate + NADP(+) = D-ribulose 5-phosphate + CO2 + NADPH [RHEA:10116]
